EMBL GEMs Desulforhopalus singaporensis DSM 12130: Alternate Carbon Metabolism
Organism: Desulforhopalus singaporensis DSM 12130
78 reactions and 75 genes.
The model file names no subsystems; reactions are grouped by the subsystem or pathway that their identifiers have in BiGG, VMH, KEGG or MetaCyc, so a group may be only a fragment of its pathway.

- 5-Dehydro-D-gluconate + H+ + NADPH ⇌ D-Gluconate + NADP+ in the cytosol. 5-dehydro-D-gluconate reductase (EC 1.1.1.69), encoded by WP_092218578.1 or WP_092225827.1.
- D-Ribulose 5-phosphate ⇌ D-Arabinose 5-phosphate in the cytosol. Arabinose-5-phosphate isomerase (EC 5.3.1.13), encoded by WP_092219077.1.
- Acetaldehyde + H2O + Ferredoxin (oxidized form 4:2) → Acetate + 3 H+ + Ferredoxin (reduced form 4:2) in the cytosol. Acetaldehyde:ferredoxin oxidoreductase, encoded by WP_092219340.1.
- Butanal + H2O + Ferredoxin (oxidized form 4:2) ⇌ Butyrate (n-C4:0) + 3 H+ + Ferredoxin (reduced form 4:2) in the cytosol. Butyraldehyde:ferredoxin oxidoreductase, encoded by WP_092219340.1.
- 2-Oxobutanoate + CoA + Ferredoxin (oxidized form 4:2) ⇌ CO2 + H+ + Propanoyl-CoA + Ferredoxin (reduced form 4:2) in the cytosol. Pyruvate synthase, encoded by WP_092219849.1 and WP_092219851.1 and WP_092219853.1 and WP_092219855.1.
- 4-Methyl-2-oxopentanoate + CoA + Ferredoxin (oxidized form 4:2) ⇌ CO2 + H+ + Isovaleryl-CoA + Ferredoxin (reduced form 4:2) in the cytosol. 4-methyl-2-oxopentaoate dehydrogenase (ferredoxin), encoded by WP_092219849.1 and WP_092219851.1 and WP_092219853.1 and WP_092219855.1.
- 3-Methyl-2-oxobutanoate + CoA + Ferredoxin (oxidized form 4:2) ⇌ CO2 + H+ + Isobutyryl-CoA + Ferredoxin (reduced form 4:2) in the cytosol. 3-methyl-2-oxobutanoate dehydrogenase (ferredoxin), encoded by WP_092219849.1 and WP_092219851.1 and WP_092219853.1 and WP_092219855.1.
- (S)-3-Methyl-2-oxopentanoate + CoA + Ferredoxin (oxidized form 4:2) ⇌ CO2 + H+ + 2-Methylbutanoyl-CoA + Ferredoxin (reduced form 4:2) in the cytosol. 3-methyl-2-oxopentanoate dehydrogenase (ferredoxin), encoded by WP_092219849.1 and WP_092219851.1 and WP_092219853.1 and WP_092219855.1.
- Succinyl-CoA + 3-Methylbutanoic acid ⇌ Succinate + Isovaleryl-CoA in the cytosol. 3-oxoacid CoA-transferase (Succinyl-CoA: 3-methylbutanoate), encoded by WP_092222059.1.
- Methylisocitrate ⇌ Pyruvate + Succinate in the cytosol. Methylisocitrate lyase (EC 4.1.3.30), encoded by WP_092220116.1.
- Propanoyl-CoA + Succinate → Propionate (n-C3:0) + Succinyl-CoA in the cytosol. Propanoyl-CoA: succinate CoA-transferase (EC 2.8.3.1), encoded by WP_092222059.1.
- ATP + CoA + Propionate (n-C3:0) → ADP + Phosphate + Propanoyl-CoA in the cytosol. Acetate-CoA ligase (ADP-forming) (EC 6.2.1.13), encoded by WP_092219254.1.
- H2O + Oxaloacetate + Propanoyl-CoA → 2-Methylcitrate + CoA + H+ in the cytosol. 2-methylcitrate synthase (EC 2.3.3.5), no gene assigned.
- 2-Methylcitrate → Cis-2-Methylaconitate + H2O in the cytosol. 2-methylcitrate dehydratase (EC 4.2.1.79), no gene assigned.
- Cis-2-Methylaconitate + H2O ⇌ Methylisocitrate in the cytosol. 2-methylisocitrate dehydratase (EC 4.2.1.99), encoded by WP_092219865.1 or WP_092223357.1.
- Phosphate + Propanoyl-CoA → CoA + Propanoyl phosphate in the cytosol. Phosphate acetyltransferase (EC 2.3.1.8), encoded by WP_092225759.1.
- ADP + Propanoyl phosphate ⇌ ATP + Propionate (n-C3:0) in the cytosol. Propionate kinase (EC 2.7.2.15), encoded by WP_092224537.1.
- Succinyl-CoA → (S)-Methylmalonyl-CoA in the cytosol. Methylmalonyl-CoA mutase, encoded by WP_092220561.1.
- H+ + (S)-Methylmalonyl-CoA → CO2 + Propanoyl-CoA in the cytosol. Methylmalonyl-CoA decarboxylase (EC 4.1.1.9), no gene assigned.
- (R)-Methylmalonyl-CoA ⇌ (S)-Methylmalonyl-CoA in the cytosol. Methylmalonyl-CoA epimerase (EC 5.1.99.1), encoded by WP_092220563.1 or WP_092221408.1.
- Succinyl-CoA → (R)-Methylmalonyl-CoA in the cytosol. Methylmalonyl-CoA mutase (EC 5.4.99.2), encoded by WP_092220561.1 or (WP_092220921.1 and WP_092221450.1).
- N-acetylmuramate 6-phosphate + H2O → N-Acetyl-D-glucosamine 6-phosphate + D-Lactate in the cytosol. N-acetylmuramate 6-phosphate hydrolase (EC 4.2.1.126), no gene assigned.
- Methanol + NAD+ ⇌ Formaldehyde + H+ + NADH in the cytosol. Alcohol dehydrogenase (methanol) (EC 1.1.1.244), encoded by WP_092219242.1.
- D-Glyceraldehyde + H+ + NADH ⇌ Glycerol + NAD+ in the cytosol. Alcohol dehydrogenase (glycerol) (EC 1.1.1.72), encoded by WP_092219246.1.
- ATP + Glycerol → ADP + Glycerol 3-phosphate + H+ in the cytosol. Glycerol kinase (EC 2.7.1.30), encoded by WP_092222979.1.
- Glycerol 3-phosphate + NADP+ ⇌ Dihydroxyacetone phosphate + H+ + NADPH in the cytosol. Glycerol-3-phosphate dehydrogenase (NADP) (EC 1.1.1.94), encoded by WP_092225864.1.
- D-Tagatose 1,6-biphosphate ⇌ Dihydroxyacetone phosphate + Glyceraldehyde 3-phosphate in the cytosol. Tagatose-bisphosphate aldolase (EC 4.1.2.40), no gene assigned.
- NAD+ + Butanol ⇌ Butanal + H+ + NADH in the cytosol. Alcohol dehydrogenase (butanol) (EC 1.1.1, 1.1.1.-), encoded by WP_092219242.1 or WP_092219246.1 or WP_092223870.1.
- Butanal + H2O + NAD+ → Butyrate (n-C4:0) + 2 H+ + NADH in the cytosol. Aldehyde dehydrogenase (butanal, NAD), encoded by WP_092219422.1.
- Acetaldehyde + H2O + NAD+ → Acetate + 2 H+ + NADH in the cytosol. Aldehyde dehydrogenase (acetaldehyde, NAD) (EC 1.2.1.5), encoded by WP_092219422.1 or WP_092225023.1.
- Allantoate + 2 H+ + 2 H2O → CO2 + 2 Ammonium + (-)-Ureidoglycolate in the cytosol. Allantoate amidohydrolase (EC 3.5.3.9), encoded by WP_092225552.1.
- D-Altronate → 2-Dehydro-3-deoxy-D-gluconate + H2O in the cytosol. Altronate hydrolase (EC 4.2.1.7), encoded by WP_092226018.1.
- D Arabinose ⇌ D-Ribulose in the cytosol. L-fucose isomerase (EC 5.3.1.3), encoded by WP_092219008.1.
- L-Arginine + H2O → L-Citrulline + Ammonium in the cytosol. Arginine deiminase (EC 3.5.3.6), encoded by WP_092222712.1.
- H2O + Cyclic diguanosine monophosphate → H+ + 5-Phosphoguanylyl(3->5)guanosine in the cytosol. 3,5-cyclic-nucleotide phosphodiesterase, encoded by WP_092221626.1 or WP_092225312.1 or WP_092225336.1 or WP_092225427.1 or WP_092226040.1 or WP_092226216.1 or WP_092226224.1.
- 2,4-Dihydroxyhept-2-enedioate → Pyruvate + Succinic semialdehyde in the cytosol. 2,4-dihydroxyhept-2-ene-1,7-dioic acid aldolase (EC 4.1.2.52), no gene assigned.
- D-tartrate → H2O + Oxaloacetate in the cytosol. D(-)-tartrate dehydratase (EC 4.2.1.81), encoded by WP_092220372.1.
- H2O + Sucrose 6-phosphate → D-Fructose + D-Glucose 6-phosphate in the cytosol. Beta-fructofuranosidase (EC 3.2.1.26), encoded by WP_092221730.1.
- ATP + D-Fructose → ADP + D-Fructose 6-phosphate + H+ in the cytosol. Hexokinase (D-fructose:ATP) (EC 2.7.1.4), encoded by WP_092224284.1.
- D-Mannose 6-phosphate ⇌ D-Fructose 6-phosphate in the cytosol. Mannose-6-phosphate isomerase (EC 5.3.1.8), encoded by WP_092221476.1.
- D-Glucose 1-phosphate ⇌ D-Glucose 6-phosphate in the cytosol. Phosphoglucomutase (EC 5.4.2.5), encoded by WP_092218762.1 or WP_092218960.1 or WP_092221634.1 or WP_092225777.1.
- Formyl-CoA + Oxalate ⇌ Formate + Oxalyl-CoA in the cytosol. Formyl-CoA Transferase (EC 2.8.3.16), encoded by WP_092226125.1.
- D-Galactarate → 5-Dehydro-4-deoxy-D-glucarate + H2O in the cytosol. Galactarate dehydratase (EC 4.2.1.42), encoded by WP_092226018.1.
- 5-Dehydro-4-deoxy-D-glucarate → 2-Hydroxy-3-oxopropanoate + Pyruvate in the cytosol. 5-dehydro-4-deoxyglucarate aldolase (EC 4.1.2.20), no gene assigned.
- 2-Hydroxy-3-oxopropanoate + H+ + NADH ⇌ (R)-Glycerate + NAD+ in the cytosol. Tartronate semialdehyde reductase (EC 1.1.1.60), encoded by WP_092220924.1.
- L-Galactonate + NAD+ → H+ + NADH + D-Tagaturonate in the cytosol. L-galactonate oxidoreductase (EC 1.1.1.), encoded by WP_092226013.1.
- D-Altronate + NAD+ ⇌ H+ + NADH + D-Tagaturonate in the cytosol. Tagaturonate reductase (EC 1.1.1.58), no gene assigned.
- H2O + Melibiose → D-Galactose + D-Glucose in the cytosol. A-galactosidase (melibiose) (EC 3.2.1.22), no gene assigned.
- ATP + D-Galactose ⇌ ADP + Alpha-D-Galactose 1-phosphate + H+ in the cytosol. Galactokinase (EC 2.7.1.6), no gene assigned.
- Alpha-D-Galactose 1-phosphate + UDPglucose ⇌ D-Glucose 1-phosphate + UDPgalactose in the cytosol. UDPglucose--hexose-1-phosphate uridylyltransferase (EC 2.7.7.12), encoded by WP_092222455.1.
- UDPglucose ⇌ UDPgalactose in the cytosol. UDPglucose 4-epimerase (EC 5.1.3.2), encoded by WP_092219988.1 or WP_092222558.1 or WP_092222566.1.
- Galactitol 1-phosphate + NAD+ ⇌ H+ + NADH + D-Tagatose 6-phosphate in the cytosol. Galactitol-1-phosphate dehydrogenase (EC 1.1.1.251, 1.1.1.), encoded by WP_092219557.1.
- ATP + D-Tagatose 6-phosphate → ADP + H+ + D-Tagatose 1,6-biphosphate in the cytosol. Phosphofructokinase (EC 2.7.1.56), encoded by WP_092221173.1.
- H+ + Hydroxypyruvate + NADH → (R)-Glycerate + NAD+ in the cytosol. Hydroxypyruvate reductase (NADH) (EC 1.1.1.81), encoded by WP_092219196.1.
- H2O + L-Lactaldehyde + NAD+ → 2 H+ + L-Lactate + NADH in the cytosol. Lactaldehyde dehydrogenase (EC 1.2.1.22), encoded by WP_092219422.1 or WP_092223870.1.
- H+ + L-Lactaldehyde + NADH ⇌ (S)-Propane-1,2-diol + NAD+ in the cytosol. Lacaldehyde reductase (S-propane-1,2-diol forming) (EC 1.1.1.77), encoded by WP_092224225.1.
- 2-Oxobutanoate + CoA → Formate + Propanoyl-CoA in the cytosol. 2-Oxobutanoate formate lyase (EC 2.3.1.54), encoded by (WP_092219428.1 and WP_092220106.1) or (WP_092219688.1 and WP_092223066.1).
- ATP + CoA + Phenylacetic acid → AMP + Phenylacetyl-CoA + Diphosphate in the cytosol. Phenylacetate-CoA ligase (EC 6.2.1.30), encoded by WP_092218666.1 or WP_092218670.1 or WP_092224111.1.
- H+ + NADPH + O2 + Phenylacetyl-CoA → H2O + NADP+ + Ring 1,2-epoxyphenylacetyl-CoA in the cytosol. Ring 1,2-phenylacetyl-CoA epoxidase (NADPH), no gene assigned.
- Ring 1,2-epoxyphenylacetyl-CoA ⇌ 2-oxepin-2(3H)-ylideneacetyl-CoA in the cytosol. Ring 1,2-epoxyphenylacetyl-CoA isomerase (oxepin-CoA forming), encoded by WP_092223844.1.
- 2-oxepin-2(3H)-ylideneacetyl-CoA + 2 H2O + NADP+ → 3-oxo-5,6-dehydrosuberyl-CoA + 2 H+ + NADPH in the cytosol. Oxepin-CoA hydrolase/ 3-oxo-5,6-dehydrosuberyl-CoA semialdehyde dehydrogenase (NADP+), encoded by WP_092225717.1.
- 3-oxo-5,6-dehydrosuberyl-CoA + CoA → 2,3-dehydroadipyl-CoA + Acetyl-CoA in the cytosol. 3-oxo-5,6-dehydrosuberyl-CoA thiolase (EC 2.3.1.223), encoded by WP_092223844.1 and WP_092225711.1.
- 2,3-dehydroadipyl-CoA + H2O ⇌ (3S)-3-Hydroxyadipyl-CoA in the cytosol. 2,3-dehydroadipyl-CoA hydratase (EC 4.2.1.17), encoded by WP_092221435.1 or WP_092221437.1 or WP_092225740.1.
- (3S)-3-Hydroxyadipyl-CoA + NAD+ ⇌ H+ + NADH + 3-Oxoadipyl-CoA in the cytosol. 3-hydroxyadipyl-CoA dehydrogenase (NAD+) (EC 1.1.1.35), encoded by WP_092221435.1.
- 2-Phosphoglycolate + H2O → Glycolate + Phosphate in the cytosol. Phosphoglycolate phosphatase (EC 3.1.3.18), encoded by WP_092219075.1.
- Glycolate + Menaquinone 8 → Glyoxylate + Menaquinol 8 in the cytosol. Glycolate oxidase, encoded by WP_092224781.1 and WP_092224784.1.
- D-Mannose 1-phosphate ⇌ D-Mannose 6-phosphate in the cytosol. Phosphomannomutase (EC 5.4.2.8), encoded by WP_092218960.1 or WP_092221634.1.
- H2O + Propanal + Ferredoxin (oxidized form 4:2) → 3 H+ + Propionate (n-C3:0) + Ferredoxin (reduced form 4:2) in the cytosol. Propanal:ferredoxin oxidoreductase, encoded by WP_092219340.1.
- Alpha-D-Ribose 1-phosphate ⇌ Alpha-D-Ribose 5-phosphate in the cytosol. Phosphopentomutase (EC 5.4.2, 5.4.2.2, 5.4.2.7), encoded by WP_092218960.1 or WP_092221634.1.
- H2O + Sucrose → D-Fructose + D-Glucose in the cytosol. Sucrose hydrolyzing enzyme (EC 3.2.1.48), encoded by WP_092221730.1.
- H2O + Trehalose → 2 D-Glucose in the periplasm. Alpha,alpha-trehalase (periplasm) (EC 3.2.1.28), no gene assigned.
- Maltose + Maltotriose → D-Glucose + Maltotetraose in the cytosol. Amylomaltase (maltotriose) (EC 2.4.1.25), encoded by WP_092221592.1.
- Maltose + Maltotetraose → D-Glucose + Maltopentaose in the cytosol. Amylomaltase (maltotetraose) (EC 2.4.1.25), encoded by WP_092221592.1.
- Maltose + Maltopentaose → D-Glucose + Maltohexaose in the cytosol. Amylomaltase (maltopentaose) (EC 2.4.1.25), encoded by WP_092221592.1.
- Maltose + Maltohexaose → D-Glucose + Maltoheptaose in the cytosol. Amylomaltase (maltohexaose) (EC 2.4.1.25), encoded by WP_092221592.1.
- Maltopentaose → Maltotriosyltrehalose in the cytosol. Maltooligosyltrehalose synthase (maltopentaose), no gene assigned.
- H2O + Maltotriosyltrehalose → Maltotriose + Trehalose in the cytosol. Maltooligosyltrehalose trehalohydrolase (maltotriosyltrehalose), no gene assigned.
- Trehalose ⇌ Maltose in the cytosol. Maltose trehalose isomerase (EC 5.4.99.16), encoded by WP_092224286.1.